# Acarbose and validamycin biosynthesis - Pengzhenrongella sicca
KEGG pathway psic00525
Organism: Pengzhenrongella sicca (Prokaryotes > Bacteria > Actinomycetota > Pengzhenrongella)
Projected from a reference pathway through KEGG orthologs, so not all of it need apply to this organism.
Class: Metabolism > Biosynthesis of other secondary metabolites

Reactions:
  Acarbose => Acarbose 7IV-phosphate. ATP + Acarbose <=> ADP + Acarbose 7IV-phosphate (R11184, EC 2.7.1.187). Catalysed by acarbose 7IV-phosphotransferase: J4E96_10105.
  D-Glucose 1-phosphate => dTDP-glucose. dTTP + D-Glucose 1-phosphate <=> Diphosphate + dTDP-glucose (R02328, EC 2.7.7.24). Catalysed by glucose-1-phosphate thymidylyltransferase: rfbA (J4E96_04385).
  dTDP-glucose => dTDP-4-oxo-6-deoxy-D-glucose. dTDP-glucose <=> dTDP-4-oxo-6-deoxy-D-glucose + H2O (R06513, EC 4.2.1.46). Catalysed by dTDP-glucose 4,6-dehydratase: rfbB (J4E96_04240).
